Organism: Canis lupus familiaris

Ligands in cell-cell communication lists:
- APOE (Apolipoprotein E): listed by ConnectomeDB2025; inferred from the human pair; PMID 9832610
- DKK1: listed by ConnectomeDB2025; inferred from the human pair; PMID 11448771
- SELENOP: listed by ConnectomeDB2025; inferred from the human pair; PMID 37166989
- SOST: listed by ConnectomeDB2025; inferred from the human pair; PMID 15778503
- TGM2: listed by ConnectomeDB2025; inferred from the human pair; PMID 18405667
- WNT1: listed by ConnectomeDB2025; inferred from the human pair; PMID 11336703, 33545636
- WNT10B: listed by ConnectomeDB2025; inferred from the human pair; PMID 25802278
- WNT16: listed by ConnectomeDB2025; inferred from the human pair; PMID 26861315
- WNT2: listed by ConnectomeDB2025; inferred from the human pair; PMID 33545636
- WNT3: listed by ConnectomeDB2025; inferred from the human pair; PMID 33236989
- WNT3A: listed by ConnectomeDB2025; inferred from the human pair; PMID 11336703
- WNT4: listed by ConnectomeDB2025; inferred from the human pair; PMID 31216173
- WNT5A: listed by ConnectomeDB2025; inferred from the human pair; PMID 35295855
- WNT7A: listed by ConnectomeDB2025; inferred from the human pair; PMID 30304675
- WNT7B: listed by ConnectomeDB2025; inferred from the human pair; PMID 15923619, 33545636
- WNT9A: listed by ConnectomeDB2025; inferred from the human pair; PMID 33545636
- WNT9B: listed by ConnectomeDB2025; inferred from the human pair; PMID 22433869

Receptor: LRP5